Ent-kaurene biosynthesis

Organism: Physcomitrella patens
Source: Plant Reactome R-PPA-1119348; GO: ent-kaurene biosynthetic process (GO:0033332)

Inferred computationally, by protein orthology, from the curated rice pathway; names of forms and residue numbers follow that pathway's proteins.

Part of: Secondary metabolism

Steps:

Step 1: ent-copalyl diphosphate synthase
Equation: geranylgeranyl diphosphate => ent-copalyl diphosphate
Takes place in: plastid stroma
Catalyst: Homologues of ent-kaurene synthase [chloroplast], ent-copalyl diphosphate synthase activity (EC 5.5.1.13)
Where:
  geranylgeranyl diphosphate = 2-trans,6-trans,10-trans-geranylgeranyl diphosphate
  ent-copalyl diphosphate = 5beta,9alpha,10alpha-labda-8(20),13-dien-15-yl diphosphate
  Homologues of ent-kaurene synthase = any of Pp3c7_1650, LOC112284636

Members (2): LOC112284636, Pp3c7_1650